Dimethylallyl diphosphate biosynthesis in Actinacidiphila guanduensis

Class: Isoprenoid biosynthesis. Proteins placed by automatic annotation (unreviewed entries).

Sub-pathway: dimethylallyl diphosphate from (2E)-4-hydroxy-3-methylbutenyl diphosphate
Step 1 of 1: 4-hydroxy-3-methylbut-2-enyl diphosphate reductase (EC 1.17.7.4). Genes: ispH (SAMN05216259_103464, A0A1H0A9C9)
  dimethylallyl diphosphate + 2 oxidized [2Fe-2S]-[ferredoxin] + H2O = (2E)-4-hydroxy-3-methylbut-2-enyl diphosphate + 2 reduced [2Fe-2S]-[ferredoxin] + 2 H(+) [RHEA:24825]
  isopentenyl diphosphate + 2 oxidized [2Fe-2S]-[ferredoxin] + H2O = (2E)-4-hydroxy-3-methylbut-2-enyl diphosphate + 2 reduced [2Fe-2S]-[ferredoxin] + 2 H(+) [RHEA:24488]

Sub-pathway: dimethylallyl diphosphate from isopentenyl diphosphate
Step 1 of 1: isopentenyl-diphosphate Delta-isomerase (EC 5.3.3.2). Genes: idi (SAMN05216259_12231, A0A1H0RI31)
  isopentenyl diphosphate = dimethylallyl diphosphate [RHEA:23284]
